# Inositol phosphate metabolism - Stenotrophomonas cyclobalanopsidis
KEGG pathway scyc00562
Organism: Stenotrophomonas cyclobalanopsidis (Prokaryotes > Bacteria > other Gammaproteobacteria > Stenotrophomonas)
The steps and any description are KEGG's general ones. This genome's genes are matched to them by orthology.
Only part of this genome's gene assignments is listed here.
Class: Metabolism > Carbohydrate metabolism

## Reactions
* Glycerone phosphate => D-Glyceraldehyde 3-phosphate. D-Glyceraldehyde 3-phosphate <=> Glycerone phosphate (R01015, EC 5.3.1.1). Catalysed by triosephosphate isomerase (TIM): tpiA (AB1723_08810).
